Glycosphingolipid biosynthesis - lacto and neolacto series - Chaetura pelagica (chimney swift)
KEGG pathway cpea00601
Organism: Chaetura pelagica (chimney swift) (Eukaryotes > Animals > Birds > other Neoaves)
Derived from the reference map by orthology, which does not show that the pathway is active here.
Class: Metabolism > Glycan biosynthesis and metabolism

## Glycosphingolipid biosynthesis, lacto-series, LacCer => Lc4Cer (module M00070, complete in this genome)
1) Lactosylceramide => Lc3Cer. UDP-N-acetyl-D-glucosamine + Lactosylceramide <=> UDP + Lc3Cer (R05971, EC 2.4.1.206). Catalysed by beta-1,3-N-acetylglucosaminyltransferase 5: B3GNT5 (104390257).
2) Lc3Cer => Lc4Cer. UDP-D-galactose + Lc3Cer <=> UDP + Lc4Cer (R06006, EC 2.4.1.86). Catalysed by beta-1,3-galactosyltransferase 5: B3GALT5 (104391208); beta-1,3-galactosyltransferase 1: B3GALT1 (104387368); beta-1,3-galactosyltransferase 2: B3GALT2 (104390702).

## Further reactions
  Lc3Cer => Paragloboside. UDP-D-galactose + Lc3Cer <=> UDP + Paragloboside (R05977, EC 2.4.1.275, 2.4.1.-). Catalysed by beta-1,4-galactosyltransferase 1: B4GALT1 (104391690); beta-1,4-galactosyltransferase 2: B4GALT2 (104396703); beta-1,4-galactosyltransferase 3: 104389260; beta-1,4-galactosyltransferase 4: B4GALT4 (104389259).
  Lc4Cer => 3'-isoLM1. CMP-N-acetylneuraminate + Lc4Cer <=> CMP + 3'-isoLM1 (R06153, EC 2.4.3.6). Catalysed by N-acetyllactosaminide alpha-2,3-sialyltransferase (sialyltransferase 6): ST3GAL3 (104396707); beta-galactoside alpha-2,3-sialyltransferase (sialyltransferase 4C): ST3GAL4 (104398043).
  3'-isoLM1 => Fuc-3'-isoLM1. GDP-L-fucose + 3'-isoLM1 <=> GDP + Fuc-3'-isoLM1 (R06165, EC 2.4.1.65). Catalysed by galactoside 3(4)-fucosyltransferase 3: 104395831.
  Lc4Cer => Fuc-Lc4Cer. GDP-L-fucose + Lc4Cer <=> GDP + Fuc-Lc4Cer (R06155, EC 2.4.1.65). Catalysed by galactoside 3(4)-fucosyltransferase 3: 104395831.
  IV2Fuc-Lc4Cer => IV2Fuc,III4Fuc-Lc4Cer. GDP-L-fucose + IV2Fuc-Lc4Cer <=> GDP + IV2Fuc,III4Fuc-Lc4Cer (R06163, EC 2.4.1.65). Catalysed by galactoside 3(4)-fucosyltransferase 3: 104395831.
  Type IA glycolipid => ALeb glycolipid. GDP-L-fucose + Type IA glycolipid <=> GDP + ALeb glycolipid (R06162, EC 2.4.1.65). Catalysed by galactoside 3(4)-fucosyltransferase 3: 104395831.
  Type IB glycolipid => BLeb glycolipid. GDP-L-fucose + Type IB glycolipid <=> GDP + BLeb glycolipid (R06164, EC 2.4.1.65). Catalysed by galactoside 3(4)-fucosyltransferase 3: 104395831.
  Paragloboside => nLc5Cer. UDP-N-acetyl-D-glucosamine + Paragloboside <=> UDP + nLc5Cer (R05975, EC 2.4.1.149). Catalysed by N-acetyllactosaminide beta-1,3-N-acetylglucosaminyltransferase: B3GNT2 (104385039); beta-1,3-N-acetylglucosaminyltransferase 4: B3GNT4 (104389449).
  nLc5Cer => nLc6Cer. UDP-D-galactose + nLc5Cer <=> UDP + nLc6Cer (R06033, EC 2.4.1.-). Catalysed by beta-1,4-galactosyltransferase 1: B4GALT1; beta-1,4-galactosyltransferase 3: 104389260; beta-1,4-galactosyltransferase 4: B4GALT4.
  nLc6Cer => nLc7Cer. UDP-N-acetyl-D-glucosamine + nLc6Cer <=> UDP + nLc7Cer (R05974, EC 2.4.1.149). Catalysed by N-acetyllactosaminide beta-1,3-N-acetylglucosaminyltransferase: B3GNT2.
  VI2Fuc-nLc6 => (Gal)3 (Glc)1 (GlcNAc)2 (LFuc)2 (Cer)1. GDP-L-fucose + VI2Fuc-nLc6 <=> GDP + G00081 (R06076, EC 2.4.1.152, 2.4.1.65). Catalysed by galactoside 3(4)-fucosyltransferase 3: 104395831; 4-galactosyl-N-acetylglucosaminide 3-alpha-L-fucosyltransferase: FUT9 (104396472).
  (Gal)3 (Glc)1 (GlcNAc)2 (LFuc)2 (Cer)1 => Trifucosyl Lewis y. GDP-L-fucose + G00081 <=> GDP + Trifucosyl Lewis y (R06227, EC 2.4.1.152, 2.4.1.65). Catalysed by galactoside 3(4)-fucosyltransferase 3: 104395831; 4-galactosyl-N-acetylglucosaminide 3-alpha-L-fucosyltransferase: FUT9.
  nLc6Cer => VI3NeuAc-nLc6Cer. CMP-N-acetylneuraminate + nLc6Cer <=> CMP + VI3NeuAc-nLc6Cer (R06037, EC 2.4.3.6). Catalysed by N-acetyllactosaminide alpha-2,3-sialyltransferase (sialyltransferase 10): ST3GAL6 (104384945).
  nLc6Cer => V3Fuc-nLc6Cer. GDP-L-fucose + nLc6Cer <=> GDP + V3Fuc-nLc6Cer (R06038, EC 2.4.1.152, 2.4.1.65). Catalysed by galactoside 3(4)-fucosyltransferase 3: 104395831; 4-galactosyl-N-acetylglucosaminide 3-alpha-L-fucosyltransferase: FUT9.
  V3Fuc-nLc6Cer => V3Fuc,III3Fuc-nLc6Cer. GDP-L-fucose + V3Fuc-nLc6Cer <=> GDP + V3Fuc,III3Fuc-nLc6Cer (R06221, EC 2.4.1.152, 2.4.1.65). Catalysed by galactoside 3(4)-fucosyltransferase 3: 104395831; 4-galactosyl-N-acetylglucosaminide 3-alpha-L-fucosyltransferase: FUT9.
  nLc6Cer => (Gal)3 (Glc)1 (GlcNAc)3 (Cer)1. UDP-N-acetyl-D-glucosamine + nLc6Cer <=> UDP + G00077 (R06189, EC 2.4.1.150). Catalysed by N-acetyllactosaminide beta-1,6-N-acetylglucosaminyltransferase: GCNT2 (104391656).
  nLc6Cer => III3Fuc-nLc6Cer. GDP-L-fucose + nLc6Cer <=> GDP + III3Fuc-nLc6Cer (R06230, EC 2.4.1.152, 2.4.1.65). Catalysed by galactoside 3(4)-fucosyltransferase 3: 104395831; 4-galactosyl-N-acetylglucosaminide 3-alpha-L-fucosyltransferase: FUT9.
  Type II B antigen => III3,IV2Fuca,IV3Gala-nLc4-Cer. Type II B antigen + GDP-L-fucose <=> III3,IV2Fuca,IV3Gala-nLc4-Cer + GDP (R13174, EC 2.4.1.65). Catalysed by galactoside 3(4)-fucosyltransferase 3: 104395831.
  IV2Fuc-nLc4Cer => III3,IV2Fuc-nLc4Cer. GDP-L-fucose + IV2Fuc-nLc4Cer <=> GDP + III3,IV2Fuc-nLc4Cer (R06095, EC 2.4.1.152, 2.4.1.65). Catalysed by galactoside 3(4)-fucosyltransferase 3: 104395831; 4-galactosyl-N-acetylglucosaminide 3-alpha-L-fucosyltransferase: FUT9.
  Type II A antigen => III3,IV2Fuca,IV3GalNAca-nLc4-Cer. Type II A antigen + GDP-L-fucose <=> III3,IV2Fuca,IV3GalNAca-nLc4-Cer + GDP (R13173, EC 2.4.1.65). Catalysed by galactoside 3(4)-fucosyltransferase 3: 104395831.
  Paragloboside => III3Fuc-nLc4Cer. GDP-L-fucose + Paragloboside <=> GDP + III3Fuc-nLc4Cer (R06025, EC 2.4.1.152, 2.4.1.65). Catalysed by galactoside 3(4)-fucosyltransferase 3: 104395831; 4-galactosyl-N-acetylglucosaminide 3-alpha-L-fucosyltransferase: FUT9.
  Paragloboside => Sialyl-3-paragloboside. CMP-N-acetylneuraminate + Paragloboside <=> CMP + Sialyl-3-paragloboside (R06026, EC 2.4.3.6). Catalysed by N-acetyllactosaminide alpha-2,3-sialyltransferase (sialyltransferase 10): ST3GAL6.
  Sialyl-3-paragloboside => 3',8'-LD1. CMP-N-acetylneuraminate + Sialyl-3-paragloboside <=> CMP + 3',8'-LD1 (R06032, EC 2.4.3.8). Catalysed by alpha-N-acetylneuraminate alpha-2,8-sialyltransferase (sialyltransferase 8A): ST8SIA1 (104393457).
  Sialyl-3-paragloboside => IV3NeuAc,III3Fuc-nLc4Cer. GDP-L-fucose + Sialyl-3-paragloboside <=> GDP + IV3NeuAc,III3Fuc-nLc4Cer (R06075, EC 2.4.1.65, 2.4.1.-). Catalysed by galactoside 3(4)-fucosyltransferase 3: 104395831; galactoside alpha-1,3-fucosyltransferase 7: FUT7 (104397859).
  Paragloboside => IV4Gala-nLc4-Cer. UDP-D-galactose + Paragloboside <=> UDP + IV4Gala-nLc4-Cer (R11375, EC 2.4.1.228). Catalysed by lactosylceramide 4-alpha-galactosyltransferase: 104393526, 104393527, 104393528.
  Paragloboside => PX2. UDP-N-acetyl-D-galactosamine + Paragloboside <=> UDP + PX2 (R11378, EC 2.4.1.79). Catalysed by galactosylgalactosylglucosylceramide beta-D-acetylgalactosaminyltransferase: B3GALNT1 (104387033).
  nLc8Cer => (Gal)4 (Glc)1 (GlcNAc)3 (LFuc)1 (Cer)1. GDP-L-fucose + nLc8Cer <=> GDP + G00084 (R06039, EC 2.4.1.152, 2.4.1.65). Catalysed by galactoside 3(4)-fucosyltransferase 3: 104395831; 4-galactosyl-N-acetylglucosaminide 3-alpha-L-fucosyltransferase: FUT9.
  (Gal)4 (Glc)1 (GlcNAc)3 (LFuc)1 (Cer)1 => (Gal)4 (Glc)1 (GlcNAc)3 (LFuc)2 (Cer)1. GDP-L-fucose + G00084 <=> GDP + G00085 (R06222, EC 2.4.1.152, 2.4.1.65). Catalysed by galactoside 3(4)-fucosyltransferase 3: 104395831; 4-galactosyl-N-acetylglucosaminide 3-alpha-L-fucosyltransferase: FUT9.
  (Gal)4 (Glc)1 (GlcNAc)3 (LFuc)2 (Cer)1 => (Gal)4 (Glc)1 (GlcNAc)3 (LFuc)3 (Cer)1. GDP-L-fucose + G00085 <=> GDP + G00086 (R06224, EC 2.4.1.152, 2.4.1.65). Catalysed by galactoside 3(4)-fucosyltransferase 3: 104395831; 4-galactosyl-N-acetylglucosaminide 3-alpha-L-fucosyltransferase: FUT9.

## Compounds on the reference map, across all species
Lc3Cer; Lc4Cer; (Gal)3 (Glc)1 (GlcNAc)1 (Cer)1; Type IB glycolipid; BLeb glycolipid; Type IA glycolipid; ALeb glycolipid; IV2Fuc-Lc4Cer; IV2Fuc,III4Fuc-Lc4Cer; Fuc-Lc4Cer; 3'-isoLM1; Fuc-3'-isoLM1; Paragloboside; IV3Gala-nLc4-Cer; Type II B antigen; Type II A antigen; IV2Fuc-nLc4Cer; III3,IV2Fuc-nLc4Cer; Gal-TypeIIA glycolipid; Type IIIH glycolipid; Type IIIA glycolipid; III3Fuc-nLc4Cer; Sialyl-6-paragloboside; Sialyl-3-paragloboside; IV3NeuAc,III3Fuc-nLc4Cer; 3',8'-LD1; nLc5Cer; nLc6Cer; nLc7Cer; nLc8Cer; VI2Fuc-nLc6; (Gal)3 (GalNAc)1 (Glc)1 (GlcNAc)2 (LFuc)1 (Cer)1; (Gal)4 (GalNAc)1 (Glc)1 (GlcNAc)2 (LFuc)1 (Cer)1; (Gal)4 (GalNAc)1 (Glc)1 (GlcNAc)2 (LFuc)2 (Cer)1; Type IIIAb; III3Fuc-nLc6Cer; (Gal)3 (Glc)1 (GlcNAc)3 (Cer)1; iso-nLc8Cer; (Gal)4 (Glc)1 (GlcNAc)3 (LFuc)2 (Cer)1; (Gal)6 (Glc)1 (GlcNAc)3 (LFuc)2 (Cer)1; (Gal)3 (Glc)1 (GlcNAc)2 (LFuc)2 (Cer)1; Trifucosyl Lewis y; (Gal)4 (Glc)1 (GlcNAc)2 (LFuc)1 (Cer)1; (Gal)4 (Glc)1 (GlcNAc)3 (LFuc)1 (Cer)1; (Gal)4 (Glc)1 (GlcNAc)3 (LFuc)2 (Cer)1; (Gal)4 (Glc)1 (GlcNAc)3 (LFuc)3 (Cer)1; VI6NeuAc-nLc6Cer; VI3NeuAc-nLc6Cer; V3Fuc-nLc6Cer; V3Fuc,III3Fuc-nLc6Cer; (Gal)3 (Glc)1 (GlcNAc)2 (LFuc)1 (Neu5Ac)1 (Cer)1; Lactosylceramide; IV4Gala-nLc4-Cer; III3,IV2Fuca,IV3GalNAca-nLc4-Cer; IV4GalNAcb-SPG ganglioside; PX2; III3,IV2Fuca,IV3Gala-nLc4-Cer

## Modules complete in this genome
  Glycosphingolipid biosynthesis, lacto-series, LacCer => Lc4Cer (M00070)
  Glycosphingolipid biosynthesis, neolacto-series, LacCer => nLc4Cer (M00071)

## Related pathways
  Sphingolipid metabolism
